A KEGG organism pathway
Organism: Candidatus Endomicrobiellum trichonymphae Rs-D17 genomovar Ri2008 (Prokaryotes > Bacteria > Elusimicrobiota > Endomicrobiellum)
Derived from the reference map by orthology, which does not show that the pathway is active here.
Only part of this genome's gene assignments is listed here.

Reaction sequence 1 (genes listed for only part of it):
Step 1: beta-D-Glucose 6-phosphate => D-Glucono-1,5-lactone 6-phosphate. Reaction R02736 or R10907.
Step 2: D-Glucono-1,5-lactone 6-phosphate => 6-Phospho-D-gluconate. Reaction R02035.
Step 3: 6-Phospho-D-gluconate => D-Ribulose 5-phosphate. Reaction R01528 or R10221.
Step 4: D-Ribulose 5-phosphate <=> D-Xylulose 5-phosphate (R01529, EC 5.1.3.1). Catalysed by ribulose-phosphate 3-epimerase: TGRD_671, TGRD_682.
Step 5: From the product of step 3: D-Ribulose 5-phosphate <=> D-Ribose 5-phosphate. D-Ribose 5-phosphate <=> D-Ribulose 5-phosphate (R01056, EC 5.3.1.6). Catalysed by ribose 5-phosphate isomerase B: TGRD_308, TGRD_313.
Step 6: D-Ribose 5-phosphate + D-Xylulose 5-phosphate <=> Sedoheptulose 7-phosphate + D-Glyceraldehyde 3-phosphate. Sedoheptulose 7-phosphate + D-Glyceraldehyde 3-phosphate <=> D-Ribose 5-phosphate + D-Xylulose 5-phosphate (R01641, EC 2.2.1.1). Catalysed by transketolase: TGRD_309, TGRD_310, TGRD_314, TGRD_315.
Step 7: Sedoheptulose 7-phosphate + D-Glyceraldehyde 3-phosphate <=> D-Erythrose 4-phosphate + D-Fructose 6-phosphate. Reaction R08575.
Step 8: D-Erythrose 4-phosphate + D-Xylulose 5-phosphate <=> D-Fructose 6-phosphate + D-Glyceraldehyde 3-phosphate. D-Fructose 6-phosphate + D-Glyceraldehyde 3-phosphate <=> D-Erythrose 4-phosphate + D-Xylulose 5-phosphate (R01067, EC 2.2.1.1). Catalysed by transketolase: TGRD_309, TGRD_310, TGRD_314, TGRD_315.
Step 9: D-Fructose 6-phosphate <=> alpha-D-Glucose 6-phosphate. alpha-D-Glucose 6-phosphate <=> D-Fructose 6-phosphate (R13199, EC 5.3.1.9). Catalysed by glucose-6-phosphate isomerase: TGRD_414, TGRD_418.
Step 10: alpha-D-Glucose 6-phosphate <=> beta-D-Glucose 6-phosphate (R02739, EC 5.3.1.9). Catalysed by glucose-6-phosphate isomerase: TGRD_414, TGRD_418.

Reaction sequence 2 (genes listed for only part of it):
Step 1: D-Ribulose 5-phosphate + Formaldehyde <=> D-arabino-Hex-3-ulose 6-phosphate. Reaction R05338.
Step 2: D-arabino-Hex-3-ulose 6-phosphate <=> D-Fructose 6-phosphate. Reaction R05339.
Step 3: D-Fructose 6-phosphate => D-Fructose 1,6-bisphosphate. ATP + D-Fructose 6-phosphate <=> ADP + D-Fructose 1,6-bisphosphate (R00756, EC 2.7.1.11). Catalysed by 6-phosphofructokinase 1: TGRD_303, TGRD_308.
Step 4: D-Fructose 1,6-bisphosphate <=> D-Glyceraldehyde 3-phosphate. D-Fructose 1,6-bisphosphate <=> Glycerone phosphate + D-Glyceraldehyde 3-phosphate (R01068, EC 4.1.2.13). Catalysed by fructose-bisphosphate aldolase, class II: TGRD_286.

Further reactions:
  2-Dehydro-3-deoxy-6-phospho-D-gluconate <=> D-Glyceraldehyde 3-phosphate + Pyruvate (R05605, EC 4.1.2.14). Catalysed by 2-dehydro-3-deoxyphosphogluconate aldolase / (4S)-4-hydroxy-2-oxoglutarate aldolase: TGRD_071.
  D-Ribose 5-phosphate <=> 5-Phospho-alpha-D-ribose 1-diphosphate. ATP + D-Ribose 5-phosphate <=> AMP + 5-Phospho-alpha-D-ribose 1-diphosphate (R01049, EC 2.7.6.1). Catalysed by ribose-phosphate pyrophosphokinase: TGRD_700, TGRD_710.
  2-Dehydro-3-deoxy-D-gluconate => 2-Dehydro-3-deoxy-6-phospho-D-gluconate. ATP + 2-Dehydro-3-deoxy-D-gluconate <=> ADP + 2-Dehydro-3-deoxy-6-phospho-D-gluconate (R01541, EC 2.7.1.45). Catalysed by 2-dehydro-3-deoxygluconokinase: TGRD_070.
  D-Fructose 6-phosphate <=> D-Fructose 1,6-bisphosphate. Diphosphate + D-Fructose 6-phosphate <=> Orthophosphate + D-Fructose 1,6-bisphosphate (R00764, EC 2.7.1.90). Catalysed by diphosphate-dependent phosphofructokinase: TGRD_560, TGRD_570.
  alpha-D-Glucose 6-phosphate <=> beta-D-Fructose 6-phosphate (R02740, EC 5.3.1.9). Catalysed by glucose-6-phosphate isomerase: TGRD_414, TGRD_418.

This pathway is Pentose phosphate pathway - Candidatus Endomicrobiellum trichonymphae Rs-D17 genomovar Ri2008.
KEGG pathway rsd00030
Class: Metabolism > Carbohydrate metabolism

The pentose phosphate pathway is a process of glucose turnover that produces NADPH as reducing equivalents and pentoses as essential parts of nucleotides. There are two different phases in the pathway. One is irreversible oxidative phase in which glucose-6P is converted to ribulose-5P by oxidative decarboxylation, and NADPH is generated. The other is reversible non-oxidative phase in which phosphorylated sugars are interconverted to generate xylulose-5P, ribulose-5P, and ribose-5P. Phosphoribosyl pyrophosphate (PRPP) formed from ribose-5P is an activated compound used in the biosynthesis of histidine and purine/pyrimidine nucleotides. This pathway map also shows the Entner-Doudoroff pathway where 6-P-gluconate is dehydrated and then cleaved into pyruvate and glyceraldehyde-3P.

Modules complete in this genome:
  PRPP biosynthesis, ribose-5P => PRPP (M00005)
